Fatty acid biosynthesis in Fragilariopsis cylindrus CCMP1102

Class: Lipid metabolism. Proteins placed by automatic annotation (unreviewed entries).

Member: very-long-chain (3R)-3-hydroxyacyl-CoA dehydratase (EC 4.2.1.134). Genes: FRACYDRAFT_234205 (A0A1E7FRX0)
  a very-long-chain (3R)-3-hydroxyacyl-CoA = a very-long-chain (2E)-enoyl-CoA + H2O [RHEA:45812]
Other members. Genes: FRACYDRAFT_237053 (A0A1E7FLT6), FRACYDRAFT_273692 (A0A1E7FUK9)
